Organism: Mangrovihabitans endophyticus. Proteins placed by automatic annotation (unreviewed entries).

Sub-pathway: L-serine from 3-phospho-D-glycerate
Step 1 of 3: phosphoglycerate dehydrogenase (EC 1.1.1.95); 2-oxoglutarate reductase (EC 1.1.1.399). Genes: serA (GCM10012284_41260, A0A8J3C162), GCM10012284_52270 (A0A8J3C581)
  (2R)-3-phosphoglycerate + NAD(+) = 3-phosphooxypyruvate + NADH + H(+) [RHEA:12641]
  (R)-2-hydroxyglutarate + NAD(+) = 2-oxoglutarate + NADH + H(+) [RHEA:49612]
Step 2 of 3: phosphoserine transaminase (EC 2.6.1.52). Genes: serC (GCM10012284_35880, A0A8J3C1Y6)
  O-phospho-L-serine + 2-oxoglutarate = 3-phosphooxypyruvate + L-glutamate [RHEA:14329]
  4-(phosphooxy)-L-threonine + 2-oxoglutarate = (R)-3-hydroxy-2-oxo-4-phosphooxybutanoate + L-glutamate [RHEA:16573]

Pathway: L-serine biosynthesis (amino-acid biosynthesis) in Mangrovihabitans endophyticus.
